EMBL GEMs Marinobacter lipolyticus SM19: Tyrosine metabolism
Organism: Marinobacter lipolyticus SM19
3 reactions and 2 genes.
The model file names no subsystems; reactions are grouped by the subsystem or pathway that their identifiers have in BiGG, VMH, KEGG or MetaCyc, so a group may be only a fragment of its pathway.

reaction | equation | compartment | EC | gene rule | PMID
5 carboxymethyl 2 hydroxymuconate delta isomerase | 5-Carboxymethyl-2-hydroxymuconate → 5-Carboxy-2-oxohept-3-enedioate | cytosol | 5.3.3.10 | - | -
2-hydroxyhepta-2,4-diene-1,7-dioate isomerase | 2-Hydroxyhepta-2-4-dienedioate ⇌ 2-Oxohept-3-ene-1,7-dioate | cytosol | - | WP_036191644.1 | -
2-oxo-hept-3-ene-1,7-dioate hydratase | H2O + 2-Oxohept-3-ene-1,7-dioate → 2,4-Dihydroxyhept-2-enedioate | cytosol | 4.2.1.- | WP_012136808.1 | -

Genes: WP_036191644.1, WP_012136808.1